Tyrosine metabolism in Hahella ganghwensis DSM 17046
Subsystem of EMBL GEMs Hahella ganghwensis DSM 17046, a genome-scale metabolic model of Hahella ganghwensis DSM 17046. It holds 5 reactions and 4 genes.
The model file names no subsystems; reactions are grouped by the subsystem or pathway that their identifiers have in BiGG, VMH, KEGG or MetaCyc, so a group may be only a fragment of its pathway.

reaction | equation | compartment | EC | gene rule | PMID
34HPPOR: 4 Hydroxyphenylpyruvateoxygen oxidoreductase | 3-(4-Hydroxyphenyl)pyruvate + O2 → CO2 + Homogentisate | cytosol | 1.13.11.27 | WP_020405726.1 | -
HGNTOR: Homogentisateoxygen 1 2 oxidoreductase  decyclizing | O2 + Homogentisate → H+ + 4 Maleylacetoacetate | cytosol | 1.13.11.5 | WP_020405725.1 | -
MACACI: Maleylacetoacetate isomerase | 4 Maleylacetoacetate → 4 Fumarylacetoacetate | cytosol | 5.2.1.2 | WP_020405728.1 | -
FUMAC: Fumarylacetoacetase | H2O + 4 Fumarylacetoacetate → Acetoacetate + Fumarate + H+ | cytosol | 3.7.1.2 | - | -
HHDDI: 2-hydroxyhepta-2,4-diene-1,7-dioate isomerase | 2-Hydroxyhepta-2-4-dienedioate ⇌ 2-Oxohept-3-ene-1,7-dioate | cytosol | - | WP_020406296.1 | -

Genes: WP_020405726.1, WP_020405725.1, WP_020406296.1, WP_020405728.1